acetate formation from acetyl-CoA I

Organism: Listeria monocytogenes 10403S
Source: 10403s_RastCyc 1.0.2.1
This pathway was predicted computationally in this organism.

Identifier: PWY0-1312
Pathway class: Acetate Formation
Part of: superpathway of Clostridium acetobutylicum acidogenic fermentation; pyruvate fermentation to acetate and lactate II; superpathway of N-acetylneuraminate degradation; pyruvate fermentation to acetate IV; acetyl-CoA fermentation to butyrate II
Evidence: computational

Reaction steps:
1. phosphate + acetyl-CoA <=> acetylphosphate + coenzyme A (EC 2.3.1.8; PHOSACETYLTRANS-RXN)
   enzyme: Phosphate acetyltransferase (EC 2.3.1.8), encoded by LMRG_01256
2. ADP + acetylphosphate => ATP + acetate (EC 2.7.2.1; ACETATEKIN-RXN)
   enzyme: FIG067248: Acetate kinase (EC 2.7.2.1), encoded by LMRG_01386
   enzyme: Propionate kinase, propanediol utilization (EC 2.7.2.1), encoded by LMRG_00611

Genes (3): LMRG_01256, LMRG_01386, LMRG_00611
